A KEGG organism pathway
Organism: Brucella ceti TE28753-12 (Prokaryotes > Bacteria > Alphaproteobacteria > Brucella)
Derived from the reference map by orthology, which does not show that the pathway is active here.
Only part of this genome's gene assignments is listed here.

Reaction sequence 1:
1) D-Fructose 6-phosphate => D-Mannose 6-phosphate. D-Mannose 6-phosphate <=> D-Fructose 6-phosphate (R00772, EC 5.3.1.8). Catalysed by mannose-1-phosphate guanylyltransferase / mannose-6-phosphate isomerase: V568_201014.
2) D-Mannose 6-phosphate <=> D-Mannose 1-phosphate (R01818, EC 5.4.2.8). Catalysed by phosphomannomutase: V568_201013.
3) D-Mannose 1-phosphate <=> GDP-mannose. GTP + D-Mannose 1-phosphate <=> Diphosphate + GDP-mannose (R00885, EC 2.7.7.13). Catalysed by mannose-1-phosphate guanylyltransferase: V568_101596; mannose-1-phosphate guanylyltransferase / mannose-6-phosphate isomerase: V568_201014.
4) GDP-mannose => GDP-4-dehydro-6-deoxy-D-mannose. GDP-mannose <=> GDP-4-dehydro-6-deoxy-D-mannose + H2O (R00888, EC 4.2.1.47). Catalysed by GDPmannose 4,6-dehydratase: V568_101611, gmd (V568_200949).
5) GDP-4-dehydro-6-deoxy-D-mannose => GDP-4-amino-4,6-dideoxy-alpha-D-mannose. GDP-4-amino-4,6-dideoxy-alpha-D-mannose + 2-Oxoglutarate <=> GDP-4-dehydro-6-deoxy-D-mannose + L-Glutamate (R10460, EC 2.6.1.102). Catalysed by perosamine synthetase: V568_101612.

Reaction sequence 2 (genes listed for only part of it):
1) D-Ribulose 5-phosphate <=> D-Arabinose 5-phosphate. Reaction R01530.
2) D-Arabinose 5-phosphate => 3-Deoxy-D-manno-octulosonate 8-phosphate. 3-Deoxy-D-manno-octulosonate 8-phosphate + Orthophosphate <=> Phosphoenolpyruvate + D-Arabinose 5-phosphate + H2O (R03254, EC 2.5.1.55). Catalysed by 2-dehydro-3-deoxyphosphooctonate aldolase (KDO 8-P synthase): V568_100947.
3) 3-Deoxy-D-manno-octulosonate 8-phosphate => 3-Deoxy-D-manno-octulosonate. Reaction R03350.
4) 3-Deoxy-D-manno-octulosonate => CMP-3-deoxy-D-manno-octulosonate. CTP + 3-Deoxy-D-manno-octulosonate <=> Diphosphate + CMP-3-deoxy-D-manno-octulosonate (R03351, EC 2.7.7.38). Catalysed by 3-deoxy-manno-octulosonate cytidylyltransferase (CMP-KDO synthetase): kdsB (V568_102171).

Reaction sequence 3 (genes listed for only part of it):
1) D-Glucose 1-phosphate => dTDP-glucose. Reaction R02328.
2) dTDP-glucose => dTDP-4-oxo-6-deoxy-D-glucose. dTDP-glucose <=> dTDP-4-oxo-6-deoxy-D-glucose + H2O (R06513, EC 4.2.1.46). Catalysed by dTDP-glucose 4,6-dehydratase: V568_200493.
3) dTDP-4-oxo-6-deoxy-D-glucose <=> dTDP-4-dehydro-beta-L-rhamnose (R06514, EC 5.1.3.13). Catalysed by dTDP-4-dehydrorhamnose 3,5-epimerase: rfbC (V568_200929).
4) dTDP-4-dehydro-beta-L-rhamnose => dTDP-6-deoxy-beta-L-talose. Reaction R10190 or R02776.

Further reactions:
- UDP-glucose => UDP-glucuronate. UDP-glucose + H2O + 2 NAD+ <=> UDP-glucuronate + 2 NADH + 2 H+ (R00286, EC 1.1.1.22). Catalysed by UDPglucose 6-dehydrogenase: V568_200810.
- N-Acetyl-D-mannosamine => N-Acetyl-D-mannosamine 6-phosphate. ATP + N-Acetyl-D-mannosamine <=> ADP + N-Acetyl-D-mannosamine 6-phosphate (R02705, EC 2.7.1.60). Catalysed by N-acetylmannosamine-6-phosphate 2-epimerase / N-acetylmannosamine kinase: V568_200959.
- D-Glucose 1-phosphate <=> CDP-glucose. CTP + D-Glucose 1-phosphate <=> Diphosphate + CDP-glucose (R00956, EC 2.7.7.33). Catalysed by glucose-1-phosphate cytidylyltransferase: V568_200927.
- UDP-2-acetamido-2-deoxy-alpha-D-ribo-hex-3-uluronate => UDP-2-acetamido-3-amino-2,3-dideoxy-alpha-D-glucuronate. UDP-2-acetamido-2-deoxy-alpha-D-ribo-hex-3-uluronate + L-Glutamate <=> UDP-2-acetamido-3-amino-2,3-dideoxy-alpha-D-glucuronate + 2-Oxoglutarate (R10141, EC 2.6.1.98). Catalysed by UDP-2-acetamido-2-deoxy-ribo-hexuluronate aminotransferase: V568_100468.
- GDP-4-dehydro-6-deoxy-D-mannose => GDP-L-fucose. GDP-L-fucose + NADP+ <=> GDP-4-dehydro-6-deoxy-D-mannose + NADPH + H+ (R05692, EC 1.1.1.271). Catalysed by GDP-L-fucose synthase: V568_200950.
- D-Glucose 1-phosphate <=> UDP-glucose. UTP + D-Glucose 1-phosphate <=> Diphosphate + UDP-glucose (R00289, EC 2.7.7.9). Catalysed by UTP--glucose-1-phosphate uridylyltransferase: V568_200025.
- N-Acetyl-alpha-D-glucosamine 1-phosphate => UDP-N-acetyl-alpha-D-glucosamine. UTP + N-Acetyl-alpha-D-glucosamine 1-phosphate <=> Diphosphate + UDP-N-acetyl-alpha-D-glucosamine (R00416, EC 2.7.7.23). Catalysed by bifunctional UDP-N-acetylglucosamine pyrophosphorylase / glucosamine-1-phosphate N-acetyltransferase: glmU (V568_200765).

Name of this pathway: O-Antigen nucleotide sugar biosynthesis - Brucella ceti TE28753-12
KEGG pathway bcee00541
Class: Metabolism > Glycan biosynthesis and metabolism

Modules complete in this genome:
- GDP-L-Fuc biosynthesis, GDP-Man => GDP-L-Fuc (M01016)
- GDP-D-Rha4N biosynthesis, Fru-6P => GDP-D-Rha4N (M01006)
